MapMan bin: PS > lightreaction
Species: Chlamydomonas reinhardtii
Database: MapMan bin assignment (MapMan 3, JGI v5.5)
Identifier: 1.1
Parent bin: PS
Child terms with annotated genes: PS > lightreaction > photosystem II (45); PS > lightreaction > ATP synthase (10); PS > lightreaction > unspecified (34); PS > lightreaction > photosystem I (26); PS > lightreaction > cyclic electron flow-chlororespiration (4); PS > lightreaction > cytochrome b6/f (7); PS > lightreaction > other electron carrier (ox/red) (7); PS > lightreaction > unspecified;PS (1); PS > lightreaction > NADH DH (1)

PS > lightreaction > photosystem II (45):
- CHLRE_01g031100v5 (uncharacterized protein)
- CHLRE_01g066917v5 (uncharacterized protein)
- CHLRE_02g073850v5 (uncharacterized protein)
- CHLRE_02g105650v5 (uncharacterized protein)
- CHLRE_02g110750v5 (uncharacterized protein)
- CHLRE_03g156900v5 (uncharacterized protein)
- CHLRE_03g184550v5 (uncharacterized protein)
- CHLRE_03g198950v5 (photosystem II thylakoid lumenal 29.8 kDa protein PsbP)
- CHLRE_04g232104v5 (uncharacterized protein)
- CHLRE_05g243800v5 (uncharacterized protein)
- CHLRE_06g261000v5 (uncharacterized protein)
- CHLRE_06g268600v5 (uncharacterized protein)
- CHLRE_06g278144v5 (uncharacterized protein)
- CHLRE_06g280150v5 (uncharacterized protein)
- CHLRE_06g283950v5 (uncharacterized protein)
- CHLRE_06g284200v5 (uncharacterized protein)
- CHLRE_06g284250v5 (uncharacterized protein)
- CHLRE_06g285250v5 (uncharacterized protein)
- CHLRE_07g328200v5 (uncharacterized protein)
- CHLRE_07g329000v5 (uncharacterized protein)
- CHLRE_08g362900v5 (uncharacterized protein)
- CHLRE_08g372450v5 (uncharacterized protein)
- CHLRE_09g388356v5 (uncharacterized protein)
- CHLRE_09g389578v5 (uncharacterized protein)
- CHLRE_09g396213v5 (uncharacterized protein)
- CHLRE_10g440450v5 (uncharacterized protein)
- CHLRE_10g446350v5 (uncharacterized protein)
- CHLRE_10g456300v5 (uncharacterized protein)
- CHLRE_12g483700v5 (uncharacterized protein)
- CHLRE_12g493150v5 (uncharacterized protein)
- CHLRE_12g509050v5 (uncharacterized protein)
- CHLRE_12g548400v5 (uncharacterized protein)
- CHLRE_12g548950v5 (uncharacterized protein)
- CHLRE_12g550850v5 (uncharacterized protein)
- CHLRE_16g673650v5 (uncharacterized protein)
- CHLRE_16g678851v5 (uncharacterized protein)
- CHLRE_17g720250v5 (uncharacterized protein)
- Cre-1.g2716961
- Cre-1.g2716963
- Cre-1.g2716987
- Cre-1.g2716990
- Cre-1.g2716994
- Cre-1.g2717002
- Cre-1.g2717030
- Cre-1.g2717031

PS > lightreaction > ATP synthase (10):
- CHLRE_01g049600v5 (uncharacterized protein)
- CHLRE_06g259900v5 (uncharacterized protein)
- CHLRE_08g358350v5 (uncharacterized protein)
- CHLRE_11g467569v5 (uncharacterized protein)
- CHLRE_11g481450v5 (uncharacterized protein)
- Cre-1.g2716959
- Cre-1.g2716972
- Cre-1.g2716983
- Cre-1.g2717034
- Cre-1.g2717041

PS > lightreaction > unspecified (34):
- CHLRE_01g007850v5 (uncharacterized protein)
- CHLRE_01g051500v5 (uncharacterized protein)
- CHLRE_02g111450v5 (uncharacterized protein)
- CHLRE_02g119550v5 (uncharacterized protein)
- CHLRE_02g143550v5 (uncharacterized protein)
- CHLRE_03g145247v5 (uncharacterized protein)
- CHLRE_03g145427v5 (uncharacterized protein)
- CHLRE_03g146167v5 (uncharacterized protein)
- CHLRE_03g179700v5 (uncharacterized protein)
- CHLRE_03g182150v5 (uncharacterized protein)
- CHLRE_03g193900v5 (uncharacterized protein)
- CHLRE_03g198850v5 (uncharacterized protein)
- CHLRE_04g211850v5 (uncharacterized protein)
- CHLRE_05g238364v5 (uncharacterized protein)
- CHLRE_05g240750v5 (uncharacterized protein)
- CHLRE_06g256250v5 (uncharacterized protein)
- CHLRE_06g277400v5 (uncharacterized protein)
- CHLRE_07g319100v5 (uncharacterized protein)
- CHLRE_07g340200v5 (uncharacterized protein)
- CHLRE_08g365900v5 (uncharacterized protein)
- CHLRE_08g367400v5 (uncharacterized protein)
- CHLRE_08g367500v5 (uncharacterized protein)
- CHLRE_09g393173v5 (uncharacterized protein)
- CHLRE_09g394325v5 (uncharacterized protein)
- CHLRE_09g394850v5 (uncharacterized protein)
- CHLRE_09g404000v5 (uncharacterized protein)
- CHLRE_10g433950v5 (uncharacterized protein)
- CHLRE_12g519300v5 (uncharacterized protein)
- CHLRE_12g550702v5 (uncharacterized protein)
- CHLRE_14g626750v5 (uncharacterized protein)
- CHLRE_16g655150v5 (uncharacterized protein)
- CHLRE_16g665250v5 (uncharacterized protein)
- CHLRE_16g679250v5 (uncharacterized protein)
- CHLRE_17g740950v5 (uncharacterized protein)

PS > lightreaction > photosystem I (26):
- CHLRE_02g082500v5 (uncharacterized protein)
- CHLRE_05g238332v5 (uncharacterized protein)
- CHLRE_06g272650v5 (uncharacterized protein)
- CHLRE_06g278213v5 (uncharacterized protein)
- CHLRE_06g283050v5 (uncharacterized protein)
- CHLRE_07g330250v5 (uncharacterized protein)
- CHLRE_07g334550v5 (uncharacterized protein)
- CHLRE_07g344950v5 (uncharacterized protein)
- CHLRE_09g412100v5 (uncharacterized protein)
- CHLRE_10g420350v5 (uncharacterized protein)
- CHLRE_10g425900v5 (uncharacterized protein)
- CHLRE_10g452050v5 (uncharacterized protein)
- CHLRE_10g454734v5 (uncharacterized protein)
- CHLRE_11g467573v5 (uncharacterized protein)
- CHLRE_12g486300v5 (uncharacterized protein)
- CHLRE_12g508750v5 (uncharacterized protein)
- CHLRE_12g560950v5 (uncharacterized protein)
- CHLRE_16g687900v5 (uncharacterized protein)
- CHLRE_17g702500v5 (uncharacterized protein)
- CHLRE_17g724300v5 (uncharacterized protein)
- Cre-1.g2716958
- Cre-1.g2717000
- Cre-1.g2717008
- Cre-1.g2717009
- Cre-1.g2717038
- Cre-1.g2717046

PS > lightreaction > cyclic electron flow-chlororespiration (4):
- CHLRE_05g242400v5 (uncharacterized protein)
- CHLRE_03g164000v5 (uncharacterized protein)
- CHLRE_03g172500v5 (uncharacterized protein)
- CHLRE_07g350750v5 (uncharacterized protein)

PS > lightreaction > cytochrome b6/f (7):
- CHLRE_01g052400v5 (uncharacterized protein)
- CHLRE_11g467689v5 (uncharacterized protein)
- CHLRE_12g546150v5 (uncharacterized protein)
- CHLRE_12g558900v5 (uncharacterized protein)
- Cre-1.g2716989
- Cre-1.g2717017
- Cre-1.g2717021

PS > lightreaction > other electron carrier (ox/red) (7):
CHLRE_01g000350v5, CHLRE_03g182551v5, CHLRE_13g562550v5, CHLRE_14g626700v5, CHLRE_16g651050v5, CHLRE_16g658400v5, CHLRE_16g670950v5

PS > lightreaction > unspecified;PS (1):
- CHLRE_06g251150v5 (uncharacterized protein)

PS > lightreaction > NADH DH (1):
- CHLRE_18g748397v5 (uncharacterized protein)
